2-deoxy-D-ribose 1-phosphate degradation in Mitsuokella jalaludinii

Class: Carbohydrate degradation. Proteins placed by automatic annotation (unreviewed entries).

Sub-pathway: D-glyceraldehyde 3-phosphate and acetaldehyde from 2-deoxy-alpha-D-ribose 1-phosphate
Step 2 of 2: deoxyribose-phosphate aldolase (EC 4.1.2.4). Genes: deoC (ERS852385_00985, A0A173YIU8)
  2-deoxy-D-ribose 5-phosphate = D-glyceraldehyde 3-phosphate + acetaldehyde [RHEA:12821]
